Ribosome 30S subunit in Aurantimicrobium minutum KNC

Genome GCF_002355535.1 (Actinomycetota); 20 of 21 orthologous groups present.

- RpsA, Ribosomal protein S1 (COG0539): AUMI_RS02910 (WP_096381127.1, 485 aa)
- RpsB, Ribosomal protein S2 (COG0052): AUMI_RS04140 (WP_096381628.1, 315 aa)
- RpsC, Ribosomal protein S3 (COG0092): AUMI_RS06215 (WP_096382541.1, 251 aa)
- RpsD, Ribosomal protein S4 or related protein (COG0522): AUMI_RS02685 (WP_096381021.1, 209 aa)
- RpsE, Ribosomal protein S5 (COG0098): AUMI_RS06165 (WP_256372996.1, 209 aa)
- RpsF, Ribosomal protein S6 (COG0360): AUMI_RS07195 (WP_096382942.1, 125 aa)
- RpsG, Ribosomal protein S7 (COG0049): AUMI_RS06275 (WP_096382567.1, 156 aa)
- RpsH, Ribosomal protein S8 (COG0096): AUMI_RS06180 (WP_096382524.1, 132 aa)
- RpsI, Ribosomal protein S9 (COG0103): AUMI_RS06095 (WP_096382494.1, 163 aa)
- RpsJ, Ribosomal protein S10 (COG0051): AUMI_RS06250 (WP_030147986.1, 102 aa)
- RpsK, Ribosomal protein S11 (COG0100): AUMI_RS06120 (WP_096382503.1, 132 aa)
- RpsL, Ribosomal protein S12 (COG0048): AUMI_RS06280 (WP_096382570.1, 124 aa)
- RpsM, Ribosomal protein S13 (COG0099): AUMI_RS06125 (WP_096382505.1, 124 aa)
- RpsN, Ribosomal protein S14 (COG0199): AUMI_RS06845 (WP_096382798.1, 101 aa)
- RpsO, Ribosomal protein S15P/S13E (COG0184): AUMI_RS04185 (WP_096381651.1, 89 aa)
- RpsP, Ribosomal protein S16 (COG0228): AUMI_RS01740 (WP_096380625.1, 197 aa)
- RpsQ, Ribosomal protein S17 (COG0186): AUMI_RS06200 (WP_096382535.1, 98 aa)
- RpsR, Ribosomal protein S18 (COG0238): AUMI_RS07205 (WP_096382948.1, 87 aa)
- RpsS, Ribosomal protein S19 (COG0185): AUMI_RS06225 (WP_096382546.1, 93 aa)
- RpsT, Ribosomal protein S20 (COG0268): AUMI_RS03240 (WP_096381263.1, 86 aa)
Not found in this genome: RpsU (COG0828)
